Pyruvate fermentation to lactate in Romboutsia weinsteinii

Class: Fermentation. Proteins placed by automatic annotation (unreviewed entries).

Sub-pathway: (S)-lactate from pyruvate
Step 1 of 1: L-lactate dehydrogenase (EC 1.1.1.27). Genes: ldh (CHL78_015280, A0A371IZP8)
  (S)-lactate + NAD(+) = pyruvate + NADH + H(+) [RHEA:23444]
